Pathway: Carotenoid biosynthesis - Carnobacterium sp. 17-4
KEGG pathway crn00906
Organism: Carnobacterium sp. 17-4 (Prokaryotes > Bacteria > Bacilli > Carnobacterium)
Projected from a reference pathway through KEGG orthologs, so not all of it need apply to this organism.
Class: Metabolism > Metabolism of terpenoids and polyketides

Staphyloxanthin biosynthesis, bacteria, farnesyl-PP => staphyloxanthin (module M01038, partly present):
(1) trans,trans-Farnesyl diphosphate => Presqualene diphosphate. 2 trans,trans-Farnesyl diphosphate <=> Diphosphate + Presqualene diphosphate (R00702, EC 2.5.1.96). Catalysed by 4,4'-diapophytoene synthase: crtM (CAR_c19230).
(2) Presqualene diphosphate => 4,4'-Diapophytoene. Presqualene diphosphate <=> 4,4'-Diapophytoene + Diphosphate (R09793, EC 2.5.1.96). Catalysed by 4,4'-diapophytoene synthase: crtM.
(3) 4,4'-Diapophytoene => 4,4'-Diaponeurosporene. Reaction R07653. No gene is listed for this step.
(4) 4,4'-Diaponeurosporene => 4,4'-Diaponeurosporen-4-al. 4,4'-Diaponeurosporene + 2 Reduced acceptor + 2 Oxygen <=> 4,4'-Diaponeurosporen-4-al + 2 Acceptor + 3 H2O (R09727, EC 1.14.99.44). Catalysed by diapolycopene oxygenase: crtP (CAR_c19220).
(5) 4,4'-Diaponeurosporen-4-al => 4,4'-Diaponeurosporenic acid. 4,4'-Diaponeurosporen-4-al + Reduced acceptor + Oxygen <=> 4,4'-Diaponeurosporenic acid + Acceptor + H2O (R09728, EC 1.2.99.-). Catalysed by diapolycopene oxygenase: crtP.
(6) 4,4'-Diaponeurosporenic acid <=> Glucosyl-4,4'-diaponeurosporenoate (R07655, EC 2.4.1.-). Catalysed by 4,4'-diaponeurosporenoate glycosyltransferase: crtQ (CAR_c19200).
(7) Glucosyl-4,4'-diaponeurosporenoate <=> Staphyloxanthin (R07656, EC 2.3.1.-). Catalysed by glycosyl-4,4'-diaponeurosporenoate acyltransferase: crtO (CAR_c19190).

Further reactions:
15-cis-Phytoene => all-trans-Phytofluene. 15-cis-Phytoene + Acceptor <=> all-trans-Phytofluene + Reduced acceptor (R09692, EC 1.3.99.28, 1.3.99.29, 1.3.99.31). Catalysed by phytoene desaturase: crtN (CAR_c19240).
all-trans-Phytofluene => all-trans-zeta-Carotene. all-trans-Phytofluene + Acceptor <=> all-trans-zeta-Carotene + Reduced acceptor (R04787, EC 1.3.99.28, 1.3.99.29, 1.3.99.31). Catalysed by phytoene desaturase: crtN.
all-trans-zeta-Carotene => all-trans-Neurosporene. all-trans-zeta-Carotene + Reduced acceptor + Oxygen <=> all-trans-Neurosporene + 2 H2O + Acceptor (R04798, EC 1.3.99.26, 1.3.99.28, 1.3.99.31). Catalysed by phytoene desaturase: crtN.
all-trans-Neurosporene => Lycopene. all-trans-Neurosporene + Reduced acceptor + Oxygen <=> Lycopene + Acceptor + 2 H2O (R04800, EC 1.3.99.26, 1.3.99.31). Catalysed by phytoene desaturase: crtN.
4,4'-Diaponeurosporene => 4,4'-Diaponeurosporenic acid. 4,4'-Diaponeurosporene + 3 Reduced acceptor + 3 Oxygen <=> 4,4'-Diaponeurosporenic acid + 3 Acceptor + 4 H2O (R07654). Catalysed by diapolycopene oxygenase: crtP.
4,4'-Diapolycopene => 4,4'-Diapolycopenedial. 4,4'-Diapolycopene + 4 Reduced acceptor + 4 Oxygen <=> 4,4'-Diapolycopenedial + 4 Acceptor + 6 H2O (R09671, EC 1.14.99.44). Catalysed by diapolycopene oxygenase: crtP.
